# Glycosphingolipid biosynthesis - globo and isoglobo series - Mustela putorius furo (domestic ferret)
KEGG pathway mpuf00603
Organism: Mustela putorius furo (domestic ferret) (Eukaryotes > Animals > Mammals > Carnivora)
Derived from the reference map by orthology, which does not show that the pathway is active here.
Class: Metabolism > Glycan biosynthesis and metabolism

Glycosphingolipid biosynthesis, globo-series, LacCer => Gb4Cer (module M00068, complete in this genome):
1. Lactosylceramide => Globotriaosylceramide. UDP-D-galactose + Lactosylceramide <=> UDP + Globotriaosylceramide (R05960, EC 2.4.1.228). Catalysed by lactosylceramide 4-alpha-galactosyltransferase: A4GALT (101692689).
2. Globotriaosylceramide => Globoside. UDP-N-acetyl-D-galactosamine + Globotriaosylceramide <=> UDP + Globoside (R05962, EC 2.4.1.79). Catalysed by galactosylgalactosylglucosylceramide beta-D-acetylgalactosaminyltransferase: B3GALNT1 (101670826).

Further reactions:
  Lactosylceramide => iGb3-Cer. UDP-D-galactose + Lactosylceramide <=> UDP + iGb3-Cer (R11320, EC 2.4.1.87). Catalysed by alpha-1,3-galactosyltransferase 2: A3GALT2 (101671456).
  iGb3-Cer => iGb4-Cer. UDP-N-acetyl-D-galactosamine + iGb3-Cer <=> UDP + iGb4-Cer (R11321, EC 2.4.1.79). Catalysed by galactosylgalactosylglucosylceramide beta-D-acetylgalactosaminyltransferase: B3GALNT1.
  iGb4-Cer => (Gal)2 (GalNAc)2 (Glc)1 (Cer)1. UDP-N-acetyl-D-galactosamine + iGb4-Cer <=> UDP + G02977 (R11322, EC 2.4.1.88). Catalysed by globoside alpha-N-acetylgalactosaminyltransferase: GBGT1 (101672439).
  Globotriaosylceramide => Lactosylceramide. H2O + Globotriaosylceramide <=> D-Galactose + Lactosylceramide (R05961, EC 3.2.1.22). Catalysed by alpha-galactosidase: GLA (101693843).
  Globoside => Globotriaosylceramide. H2O + Globoside <=> N-Acetyl-D-galactosamine + Globotriaosylceramide (R05963, EC 3.2.1.52). Catalysed by hexosaminidase: HEXB (101670781), HEXA (101684714).
  Globoside => Galactosylgloboside. UDP-D-galactose + Globoside <=> UDP + Galactosylgloboside (R05964, EC 2.4.1.-). Catalysed by beta-1,3-galactosyltransferase 5: B3GALT5 (101692282).
  (Gal)4 (GalNAc)1 (Glc)1 (GlcNAc)1 (Cer)1 => (Gal)4 (GalNAc)1 (Glc)1 (GlcNAc)1 (LFuc)1 (Cer)1. GDP-L-fucose + G00103 <=> GDP + G00104 (R05904, EC 2.4.1.152). Catalysed by 4-galactosyl-N-acetylglucosaminide 3-alpha-L-fucosyltransferase: FUT9 (106003397).
  Galactosylgloboside => Monosialylgalactosylgloboside. CMP-N-acetylneuraminate + Galactosylgloboside <=> CMP + Monosialylgalactosylgloboside (R05967, EC 2.4.3.2). Catalysed by beta-galactoside alpha-2,3-sialyltransferase (sialyltransferase 4A): ST3GAL1 (101675267); beta-galactoside alpha-2,3-sialyltransferase (sialyltransferase 4B): ST3GAL2 (101675712).
  Monosialylgalactosylgloboside => V3(NeuAc)2-Gb5Cer. Monosialylgalactosylgloboside + CMP-N-acetylneuraminate <=> V3(NeuAc)2-Gb5Cer + CMP (R13175, EC 2.4.3.8). Catalysed by alpha-N-acetylneuraminate alpha-2,8-sialyltransferase (sialyltransferase 8A): ST8SIA1 (101693103).
  Galactosylgloboside => Globo-H. GDP-L-fucose + Galactosylgloboside <=> GDP + Globo-H (R05968, EC 2.4.1.69). Catalysed by galactoside 2-L-fucosyltransferase 1/2: FUT2 (101671692), 101671981, FUT1 (101692582).
  Globo-H => Globo-A. Globo-H + UDP-N-acetyl-D-galactosamine <=> Globo-A + UDP (R13171, EC 2.4.1.40). Catalysed by histo-blood group ABO system transferase: 101679038, ABO (101689999), 106004543.
  Globo-H => Globo-B. Globo-H + UDP-D-galactose <=> Globo-B + UDP (R13172, EC 2.4.1.37). Catalysed by histo-blood group ABO system transferase: 101679038, ABO, 106004543.
  Globoside => Forssman antigen. UDP-N-acetyl-D-galactosamine + Globoside <=> UDP + Forssman antigen (R05965, EC 2.4.1.88). Catalysed by globoside alpha-N-acetylgalactosaminyltransferase: GBGT1.
  Forssman antigen => Globoside. H2O + Forssman antigen <=> N-Acetyl-D-galactosamine + Globoside (R05966, EC 3.2.1.49). Catalysed by alpha-N-acetylgalactosaminidase: NAGA (101673551).
  Globoside => IV4-alpha-Gal-Gb4Cer. UDP-D-galactose + Globoside <=> UDP + IV4-alpha-Gal-Gb4Cer (R11376, EC 2.4.1.228). Catalysed by lactosylceramide 4-alpha-galactosyltransferase: A4GALT.
  IV4-alpha-Gal-Gb4Cer => NORint. UDP-N-acetyl-D-galactosamine + IV4-alpha-Gal-Gb4Cer <=> UDP + NORint (R11379, EC 2.4.1.79). Catalysed by galactosylgalactosylglucosylceramide beta-D-acetylgalactosaminyltransferase: B3GALNT1.
  NORint => NOR2 antigen. UDP-D-galactose + NORint <=> UDP + NOR2 antigen (R11377, EC 2.4.1.228). Catalysed by lactosylceramide 4-alpha-galactosyltransferase: A4GALT.

Modules complete in this genome:
  Glycosphingolipid biosynthesis, globo-series, LacCer => Gb4Cer (M00068)
